Glycolysis / Gluconeogenesis in Bipolaris sorokiniana
Subsystem of Bipolaris_sorokiniana_COBRApy_compatible (JorgeAEP/JorgeEspejel_MasterThesis), a genome-scale metabolic model of Bipolaris sorokiniana. It holds 30 reactions and 63 genes.

1. ATP:oxaloacetate carboxy-lyase (transphosphorylating;phosphoenolpyruvate-forming) (R00341), EC 4.1.1.49
   ATP + Oxaloacetate <-> ADP + CO2 + Phosphoenolpyruvate  (system)
   Genes: COCSADRAFT_79334
   Note: Included by getKEGGModelForOrganism (using HMMs)

2. ATP:pyruvate 2-O-phosphotransferase (R00200), EC 2.7.1.40
   ATP + Pyruvate <-> ADP + Phosphoenolpyruvate  (system)
   Genes: COCSADRAFT_170257
   Note: Included by getKEGGModelForOrganism (using HMMs)

3. 2-phospho-D-glycerate hydro-lyase (phosphoenolpyruvate-forming) (R00658), EC 4.2.1.11
   2-Phospho-D-glycerate <-> H2O + Phosphoenolpyruvate  (system)
   Genes: COCSADRAFT_38954
   Note: Included by getKEGGModelForOrganism (using HMMs)

4. (S)-lactate:NAD+ oxidoreductase (R00703), EC 1.1.1.27
   NAD+ + (S)-Lactate <-> NADH + Pyruvate + H+  (system)
   Genes: COCSADRAFT_30982 or COCSADRAFT_173504
   Note: Included by getKEGGModelForOrganism (using HMMs)

5. pyruvate:thiamin diphosphate acetaldehydetransferase (decarboxylating) (R00014), EC 1.2.4.1, 2.2.1.6, 4.1.1.1
   Pyruvate + Thiamin diphosphate -> CO2 + 2-(alpha-Hydroxyethyl)thiamine diphosphate  (system)
   Genes: COCSADRAFT_190762 or COCSADRAFT_184074 or COCSADRAFT_79977 or COCSADRAFT_165047 or COCSADRAFT_202560 or COCSADRAFT_40517
   Note: Included by getKEGGModelForOrganism (using HMMs)

6. rxn00544 (R00755), EC 4.1.1.1
   Thiamin diphosphate + Acetaldehyde <-> 2-(alpha-Hydroxyethyl)thiamine diphosphate  (system)
   Genes: COCSADRAFT_79977 or COCSADRAFT_165047
   Note: Included by getKEGGModelForOrganism (using HMMs)

7. 2-(alpha-Hydroxyethyl)thiamine diphosphate:lipoamide (R03270), EC 1.2.4.1
   2-(alpha-Hydroxyethyl)thiamine diphosphate + Enzyme N6-(lipoyl)lysine <-> Thiamin diphosphate + [Dihydrolipoyllysine-residue acetyltransferase] S-acetyldihydrolipoyllysine  (system)
   Genes: COCSADRAFT_190762 or COCSADRAFT_184074
   Note: Included by getKEGGModelForOrganism (using HMMs)

8. acetyl-CoA:enzyme N6-(dihydrolipoyl)lysine S-acetyltransferase (R02569), EC 2.3.1.12
   Acetyl-CoA + Enzyme N6-(dihydrolipoyl)lysine <-> CoA + [Dihydrolipoyllysine-residue acetyltransferase] S-acetyldihydrolipoyllysine  (system)
   Genes: COCSADRAFT_222152
   Note: Included by getKEGGModelForOrganism (using HMMs)

9. ethanol:NADP+ oxidoreductase (R00746), EC 1.1.1.2, 1.1.1.71
   NADP+ + Ethanol <-> NADPH + H+ + Acetaldehyde  (system)
   Genes: COCSADRAFT_190646 or COCSADRAFT_28095 or COCSADRAFT_32054 or COCSADRAFT_41905 or COCSADRAFT_89350 or COCSADRAFT_90781 or COCSADRAFT_238671
   Note: Included by getKEGGModelForOrganism (using HMMs)

10. acetaldehyde:NAD+ oxidoreductase (R00710), EC 1.2.1.3, 1.2.1.5
   H2O + NAD+ + Acetaldehyde <-> NADH + Acetate + H+  (system)
   Genes: COCSADRAFT_28936 or COCSADRAFT_159481 or COCSADRAFT_183174 or COCSADRAFT_131194 or COCSADRAFT_39894 or COCSADRAFT_126205 or COCSADRAFT_106262 or COCSADRAFT_151909 or COCSADRAFT_351678
   Note: Included by getKEGGModelForOrganism (using HMMs)

11. acetate:CoA ligase (AMP-forming) (R00235), EC 6.2.1.1
   ATP + CoA + Acetate <-> Diphosphate + AMP + Acetyl-CoA  (system)
   Genes: COCSADRAFT_208038 or COCSADRAFT_315683 or COCSADRAFT_98455
   Note: Included by getKEGGModelForOrganism (using HMMs)

12. acetaldehyde:NADP+ oxidoreductase (R00711), EC 1.2.1.4, 1.2.1.5, 1.2.1.-
   H2O + NADP+ + Acetaldehyde <-> NADPH + Acetate + H+  (system)
   Genes: COCSADRAFT_32828
   Note: Included by getKEGGModelForOrganism (using HMMs)

13. ethanol:NAD+ oxidoreductase (R00754), EC 1.1.1.1, 1.1.1.71
   NAD+ + Ethanol <-> NADH + H+ + Acetaldehyde  (system)
   Genes: COCSADRAFT_128373 or COCSADRAFT_105805 or COCSADRAFT_91429 or COCSADRAFT_102345 or COCSADRAFT_31931 or COCSADRAFT_37131
   Note: Included by getKEGGModelForOrganism (using HMMs)

14. alpha-D-glucose 1-phosphate 1,6-phosphomutase (R00959), EC 5.4.2.2, 5.4.2.5
   D-Glucose 1-phosphate <-> alpha-D-Glucose 6-phosphate  (system)
   Genes: COCSADRAFT_124799 or COCSADRAFT_35048
   Note: Included by getKEGGModelForOrganism (using HMMs)

15. ATP:alpha-D-glucose 6-phosphotransferase (R01786), EC 2.7.1.1, 2.7.1.2
   ATP + alpha-D-Glucose <-> ADP + alpha-D-Glucose 6-phosphate  (system)
   Genes: COCSADRAFT_328020 or COCSADRAFT_130382
   Note: Included by getKEGGModelForOrganism (using HMMs)

16. alpha-D-glucose 6-phosphate ketol-isomerase (R02739), EC 5.1.3.15, 5.3.1.9
   alpha-D-Glucose 6-phosphate <-> beta-D-Glucose 6-phosphate  (system)
   Genes: COCSADRAFT_33251 or COCSADRAFT_36190
   Note: Included by getKEGGModelForOrganism (using HMMs)

17. ATP:beta-D-glucose 6-phosphotransferase (R01600), EC 2.7.1.1, 2.7.1.2
   ATP + beta-D-Glucose <-> ADP + beta-D-Glucose 6-phosphate  (system)
   Genes: COCSADRAFT_328020 or COCSADRAFT_130382
   Note: Included by getKEGGModelForOrganism (using HMMs)

18. alpha-D-glucose-6-phosphate aldose-ketose-isomerase (R13199), EC 5.3.1.9
   alpha-D-Glucose 6-phosphate <-> D-Fructose 6-phosphate  (system)
   Genes: COCSADRAFT_36190
   Note: Included by getKEGGModelForOrganism (using HMMs)

19. ATP:D-fructose-6-phosphate 1-phosphotransferase (R00756), EC 2.7.1.11
   ATP + D-Fructose 6-phosphate <-> ADP + D-Fructose 1,6-bisphosphate  (system)
   Genes: COCSADRAFT_235998
   Note: Included by getKEGGModelForOrganism (using HMMs)

20. D-fructose-1,6-bisphosphate 1-phosphohydrolase (R00762), EC 3.1.3.11
   H2O + D-Fructose 1,6-bisphosphate <-> Orthophosphate + D-Fructose 6-phosphate  (system)
   Genes: COCSADRAFT_108506
   Note: Included by getKEGGModelForOrganism (using HMMs)

21. D-fructose-1,6-bisphosphate D-glyceraldehyde-3-phosphate-lyase (glycerone-phosphate-forming) (R01068), EC 4.1.2.13
   D-Fructose 1,6-bisphosphate <-> Glycerone phosphate + D-Glyceraldehyde 3-phosphate  (system)
   Genes: COCSADRAFT_39837 or COCSADRAFT_35847 or COCSADRAFT_36944
   Note: Included by getKEGGModelForOrganism (using HMMs)

22. D-glyceraldehyde-3-phosphate aldose-ketose-isomerase (R01015), EC 5.3.1.1
   D-Glyceraldehyde 3-phosphate <-> Glycerone phosphate  (system)
   Genes: COCSADRAFT_36280
   Note: Included by getKEGGModelForOrganism (using HMMs)

23. D-glyceraldehyde 3-phosphate:NADP+ oxidoreductase (R01058), EC 1.2.1.9, 1.2.1.90
   H2O + NADP+ + D-Glyceraldehyde 3-phosphate <-> NADPH + H+ + 3-Phospho-D-glycerate  (system)
   Genes: COCSADRAFT_159481 or COCSADRAFT_183174 or COCSADRAFT_128065 or COCSADRAFT_39894 or COCSADRAFT_126205 or COCSADRAFT_106262 or COCSADRAFT_151909 or COCSADRAFT_131094
   Note: Included by getKEGGModelForOrganism (using HMMs)

24. ATP:3-phospho-D-glycerate 1-phosphotransferase (R01512), EC 2.7.2.3
   ATP + 3-Phospho-D-glycerate <-> ADP + 3-Phospho-D-glyceroyl phosphate  (system)
   Genes: COCSADRAFT_344235
   Note: Included by getKEGGModelForOrganism (using HMMs)

25. D-glyceraldehyde-3-phosphate:NAD+ oxidoreductase (phosphorylating) (R01061), EC 1.2.1.12, 1.2.1.59
   NAD+ + Orthophosphate + D-Glyceraldehyde 3-phosphate <-> NADH + H+ + 3-Phospho-D-glyceroyl phosphate  (system)
   Genes: COCSADRAFT_41141
   Note: Included by getKEGGModelForOrganism (using HMMs)

26. D-glyceraldehyde-3-phosphate:NADP+ oxidoreductase (phosphorylating) (R01063), EC 1.2.1.13, 1.2.1.59
   NADP+ + Orthophosphate + D-Glyceraldehyde 3-phosphate <-> NADPH + H+ + 3-Phospho-D-glyceroyl phosphate  (system)
   Genes: COCSADRAFT_41141
   Note: Included by getKEGGModelForOrganism (using HMMs)

27. D-phosphoglycerate 2,3-phosphomutase (R01518), EC 5.4.2.11, 5.4.2.12
   2-Phospho-D-glycerate <-> 3-Phospho-D-glycerate  (system)
   Genes: COCSADRAFT_33605
   Note: Included by getKEGGModelForOrganism (using HMMs)

28. D-glucose 1-epimerase (R01602), EC 5.1.3.3
   alpha-D-Glucose <-> beta-D-Glucose  (system)
   Genes: COCSADRAFT_108310 or COCSADRAFT_79220
   Note: Included by getKEGGModelForOrganism (using HMMs)

29. enzyme N6-(dihydrolipoyl)lysine:NAD+ oxidoreductase (R07618), EC 1.8.1.4
   NAD+ + Enzyme N6-(dihydrolipoyl)lysine <-> NADH + H+ + Enzyme N6-(lipoyl)lysine  (system)
   Genes: COCSADRAFT_197988
   Note: Included by getKEGGModelForOrganism (using HMMs)

30. 2,3-bisphospho-D-glycerate 3-phosphohydrolase (R09532), EC 3.1.3.80
   H2O + 2,3-Bisphospho-D-glycerate <-> Orthophosphate + 2-Phospho-D-glycerate  (system)
   Genes: COCSADRAFT_35409 or COCSADRAFT_119309 or COCSADRAFT_105173 or COCSADRAFT_146242 or COCSADRAFT_136025
   Note: Included by getKEGGModelForOrganism (using HMMs)